Biotin biosynthesis in Streptomyces capillispiralis

Class: Cofactor biosynthesis. Proteins placed by automatic annotation (unreviewed entries).

Sub-pathway: 7,8-diaminononanoate from 8-amino-7-oxononanoate (SAM route)
Step 1 of 1: adenosylmethionine--8-amino-7-oxononanoate transaminase (EC 2.6.1.62). Genes: bioA (FHX78_116035, A0A561TPG1)
  (8S)-8-amino-7-oxononanoate + S-adenosyl-L-methionine = S-adenosyl-4-methylsulfanyl-2-oxobutanoate + (7R,8S)-7,8-diammoniononanoate [RHEA:16861]

Sub-pathway: biotin from 7,8-diaminononanoate
Step 1 of 2: dethiobiotin synthase (EC 6.3.3.3). Genes: bioD (FHX78_116034, A0A561TPI4)
  (7R,8S)-7,8-diammoniononanoate + CO2 + ATP = (4R,5S)-dethiobiotin + ADP + phosphate + 3 H(+) [RHEA:15805]
Step 2 of 2: biotin synthase (EC 2.8.1.6). Genes: bioB (FHX78_116036, A0A561TPE4)
  (4R,5S)-dethiobiotin + (sulfur carrier)-SH + 2 reduced [2Fe-2S]-[ferredoxin] + 2 S-adenosyl-L-methionine = (sulfur carrier)-H + biotin + 2 5'-deoxyadenosine + 2 L-methionine + 2 oxidized [2Fe-2S]-[ferredoxin] [RHEA:22060]
